1-deoxy-D-xylulose 5-phosphate biosynthesis in Burkholderia gladioli BSR3

Class: Metabolic intermediate biosynthesis. Proteins placed by automatic annotation (unreviewed entries).

Sub-pathway: 1-deoxy-D-xylulose 5-phosphate from D-glyceraldehyde 3-phosphate and pyruvate
Step 1 of 1: 1-deoxy-D-xylulose-5-phosphate synthase (EC 2.2.1.7). Genes: dxs (bgla_2g21300, F2LNT5)
  D-glyceraldehyde 3-phosphate + pyruvate + H(+) = 1-deoxy-D-xylulose 5-phosphate + CO2 [RHEA:12605]
